Gene list: KEGG_CYTOCHROME_P450,_FAMILY_90,_SUBFAMILY_B,_POLYPEPTIDE_1_(STEROID_22-ALPHA-HYDROXYLASE)
Species: Populus trichocarpa
Database: PlantGSEA
Description: cytochrome P450, family 90, subfamily B, polypeptide 1 (steroid 22-alpha-hydroxylase)

Genes (2):
- Potri.005G124000
- Potri.007G026500
